L-methionine biosynthesis via de novo pathway in Oidiodendron maius Zn

Class: Amino-acid biosynthesis. Proteins placed by automatic annotation (unreviewed entries).

Sub-pathway: L-homoserine from L-aspartate
Step 2 of 3: aspartate-semialdehyde dehydrogenase (EC 1.2.1.11). Genes: OIDMADRAFT_157894 (A0A0C3HQD7)
  L-aspartate 4-semialdehyde + phosphate + NADP(+) = 4-phospho-L-aspartate + NADPH + H(+) [RHEA:24284]
Step 3 of 3: homoserine dehydrogenase (EC 1.1.1.3). Genes: OIDMADRAFT_103308 (A0A0C3CST1)
  L-homoserine + NADP(+) = L-aspartate 4-semialdehyde + NADPH + H(+) [RHEA:15761]

Not placed at a step:
Other members. Genes: OIDMADRAFT_183788 (A0A0C3C8F4)
